Organism: Triticum dicoccoides
Source: MapMan bin assignment (PLAZA 5.0)

Genes assigned to this bin (2):
- TRIDC2BG002420
- LOC119352733 (ATP-dependent Clp protease adapter protein CLPS1, chloroplastic-like)

MapMan bin: Protein homeostasis > proteolysis > serine-type peptidase activities > chloroplast Clp-type protease complex > adaptor component ClpS
Identifier: 19.4.2.9.6
Parent bin: Protein homeostasis > proteolysis > serine-type peptidase activities > chloroplast Clp-type protease complex
